LPS core biosynthesis in Abyssibacter profundi

Class: Bacterial outer membrane biogenesis. Proteins placed by automatic annotation (unreviewed entries).

Member: lipid IVA 3-deoxy-D-manno-octulosonic acid transferase (EC 2.4.99.12). Genes: DEH80_08970 (A0A363UKJ6)
  lipid IVA (E. coli) + CMP-3-deoxy-beta-D-manno-octulosonate = alpha-Kdo-(2->6)-lipid IVA (E. coli) + CMP + H(+) [RHEA:28066]
Member: 3-deoxy-D-manno-octulosonic acid kinase (EC 2.7.1.166). Genes: kdkA (DEH80_08965, A0A363UKK1)
  an alpha-Kdo-(2->6)-lipid IVA + ATP = a 4-O-phospho-alpha-Kdo-(2->6)-lipid IVA + ADP + H(+) [RHEA:74271]
